Organism: Rattus norvegicus (translated from human by orthology)
Evidence: text mining, prediction, high-throughput screens or automatic expansion of pathway diagrams; not curated as such by hand

Text-mined or predicted regulation:
- A0A8I6APA0 induces transcription of [this gene product] [ExTRI; PMID 17395694]
- Ncoa2 induces transcription of [this gene product] [ExTRI; PMID 17395694]
- Transcription factors without a cited paper, each regulates transcription of [this gene product]: A0A8I5ZMQ8, Tfap2c [PAZAR, DoRothEA confidence D]

Target: A0A0G2JV27
Identifier: A0A0G2JV27